MapMan bin: RNA processing > RNA modification > methylthiolation
Species: Triticum dicoccoides
Database: MapMan bin assignment (PLAZA 5.0)
Identifier: 16.5.6
Parent bin: RNA processing > RNA modification
Child terms with annotated genes: RNA processing > RNA modification > methylthiolation > tRNA methylthiotransferase (2)

RNA processing > RNA modification > methylthiolation > tRNA methylthiotransferase (2):
- LOC119355191 (threonylcarbamoyladenosine tRNA methylthiotransferase-like)
- LOC119364317 (threonylcarbamoyladenosine tRNA methylthiotransferase-like)
